Organism: Oryza sativa ssp. japonica
Source: MapMan bin assignment (PLAZA 5.0)

Genes assigned to this bin (2):
- LOC4323838 (transcription initiation factor IIA subunit 2)
- LOC4337575 (transcription initiation factor IIA subunit 2-like)

MapMan bin: RNA biosynthesis > RNA polymerase II-dependent transcription > transcription initiation > TFIIa basal transcription factor heterodimer > small subunit
Identifier: 15.3.3.1.2
Parent bin: RNA biosynthesis > RNA polymerase II-dependent transcription > transcription initiation > TFIIa basal transcription factor heterodimer
